Fructose and mannose metabolism - Mycoplasmoides gallisepticum CA06_2006.052-5-2P
KEGG pathway mgac00051
Organism: Mycoplasmoides gallisepticum CA06_2006.052-5-2P (Prokaryotes > Bacteria > Mycoplasmatota > Mycoplasmoides)
Genes are placed on KEGG's reference pathway by orthology. The organism may not use every step.
Class: Metabolism > Carbohydrate metabolism

GDP-Man biosynthesis, Fru-6P => GDP-Man (module M01000, partly present)
(1) D-Fructose 6-phosphate <=> D-Mannose 6-phosphate. D-Mannose 6-phosphate <=> D-Fructose 6-phosphate (R00772, EC 5.3.1.8). Catalysed by mannose-6-phosphate isomerase: manA (HFMG06CAA_5198).
(2) D-Mannose 6-phosphate <=> D-Mannose 1-phosphate (R01818, EC 5.4.2.8). Catalysed by phosphomannomutase: cpsG_manB (HFMG06CAA_4568).
(3) D-Mannose 1-phosphate => GDP-mannose. Reaction R00885. No gene is listed for this step.

Further reactions
- D-Fructose 6-phosphate => D-Fructose 1,6-bisphosphate. ATP + D-Fructose 6-phosphate <=> ADP + D-Fructose 1,6-bisphosphate (R00756, EC 2.7.1.11). Catalysed by 6-phosphofructokinase 1: pfkA (HFMG06CAA_3714).
- D-Fructose 1,6-bisphosphate <=> D-Glyceraldehyde 3-phosphate. D-Fructose 1,6-bisphosphate <=> Glycerone phosphate + D-Glyceraldehyde 3-phosphate (R01068, EC 4.1.2.13). Catalysed by fructose-bisphosphate aldolase, class II: fba (HFMG06CAA_5157).
- D-Glyceraldehyde 3-phosphate <=> Glycerone phosphate (R01015, EC 5.3.1.1). Catalysed by triosephosphate isomerase (TIM): tpiA (HFMG06CAA_4558).
- D-Fructose 1-phosphate <=> Glycerone phosphate + D-Glyceraldehyde (R02568, EC 4.1.2.13). Catalysed by fructose-bisphosphate aldolase, class II: fba.
- D-Fructose => D-Fructose 1-phosphate. Protein N(pi)-phospho-L-histidine + D-Fructose <=> Protein histidine + D-Fructose 1-phosphate (R03232, EC 2.7.1.202). Catalysed by fructose PTS system EIIBC or EIIC component: fruA (HFMG06CAA_5185).
- D-Allose 6-phosphate <=> D-Allulose 6-phosphate (R09030, EC 5.3.1.6). Catalysed by ribose 5-phosphate isomerase B: rpiB (HFMG06CAA_1046).
